# Cell wall organisation > cell wall proteins > hydroxyproline-rich glycoprotein activities > extensin activities > extensin glycosylation > extensin beta-1,2-arabinosyltransferase

Organism: Calamus simplicifolius
Source: MapMan bin assignment (PLAZA 5.0)

Genes assigned to this bin (1):
- CALSI_Maker00001012

Identifier: 21.4.1.3.3.2
Parent bin: Cell wall organisation > cell wall proteins > hydroxyproline-rich glycoprotein activities > extensin activities > extensin glycosylation
